A KEGG organism pathway
Organism: Pseudomonas tremae (Prokaryotes > Bacteria > other Gammaproteobacteria > Pseudomonas)
The steps and any description are KEGG's general ones. This genome's genes are matched to them by orthology.
Only part of this genome's gene assignments is listed here.

Reactions
- 1-Hydroxymethylnaphthalene => 1-Naphthaldehyde. 1-Hydroxymethylnaphthalene + NAD+ <=> 1-Naphthaldehyde + NADH + H+ (R06917, EC 1.1.1.1). Catalysed by alcohol dehydrogenase: yiaY (I9H09_18745).
- (2-Naphthyl)methanol => 2-Naphthaldehyde. (2-Naphthyl)methanol + NAD+ <=> 2-Naphthaldehyde + NADH + H+ (R06927, EC 1.1.1.1). Catalysed by alcohol dehydrogenase: yiaY.

The pathway described above: Naphthalene degradation - Pseudomonas tremae
KEGG pathway ptre00626
Class: Metabolism > Xenobiotics biodegradation and metabolism
